Propanoate metabolism in Mus pahari
Subsystem of 10093 (GEMsforTrophicLevels), a genome-scale metabolic model of Mus pahari. It holds 23 reactions and 41 genes.

reaction | equation | compartment | EC | gene rule | PMID
HMR_0153 | ATP + CoA + propanoate => AMP + PPi + propanoyl-CoA | cytosol | 6.2.1.17, 6.2.1.1, 3.1.2.2 | Acss1 [MGP_PahariEiJ_G0025868] or Acss2 [MGP_PahariEiJ_G0025975] or Acss3 [MGP_PahariEiJ_G0031304] | 11013297, 10843999, 11150295, 1924964, 2009071, 7341659
HMR_4331 | AMP + H+ + propanoyl-CoA <=> CoA + propinol adenylate | cytosol | 6.2.1.17, 6.2.1.1 | Acss1 [MGP_PahariEiJ_G0025868] or Acss2 [MGP_PahariEiJ_G0025975] or Acss3 [MGP_PahariEiJ_G0031304] | 10843999, 1924964, 2009071, 2884217, 7341659
HMR_8078 | H2O + OAA + propanoyl-CoA => 2-methylcitrate + CoA + H+ | cytosol | - | - | -
HMR_3800 | 2-oxobutyrate + CoA + NAD+ => CO2 + NADH + propanoyl-CoA | mitochondria | 1.2.7.2 | Bckdhb [MGP_PahariEiJ_G0015357] and Bckdha [MGP_PahariEiJ_G0021228] and Dbt [MGP_PahariEiJ_G0027012] and Dld [MGP_PahariEiJ_G0029433] | 2649080, 283398, 3718468, 9381974
HMR_3212 | FAD + propanoyl-CoA => acrylyl-CoA + FADH2 | mitochondria | 1.3.99.3 | Acadsb [MGP_PahariEiJ_G0013777] or Acad8 [MGP_PahariEiJ_G0014788] or Acad11 [MGP_PahariEiJ_G0015464] or Acads [MGP_PahariEiJ_G0024194] or MGP_PahariEiJ_G0024269 or Acad10 [MGP_PahariEiJ_G0024270] or Acadm [MGP_PahariEiJ_G0027203] | -
HMR_3797 | AMP + PPi + propanoyl-CoA <=> ATP + CoA + propanoate | mitochondria | 6.2.1.17 | Acss1 [MGP_PahariEiJ_G0025868] or Acss2 [MGP_PahariEiJ_G0025975] or Acss3 [MGP_PahariEiJ_G0031304] | 10843999, 11150295, 1924964, 2009071, 7341659
HMR_4460 | ATP + H+ + propanoate <=> PPi + propinol adenylate | mitochondria | 6.2.1.1, 6.2.1.17 | Acss1 [MGP_PahariEiJ_G0025868] or Acss2 [MGP_PahariEiJ_G0025975] or Acss3 [MGP_PahariEiJ_G0031304] | 10843999, 1924964, 2009071, 2884217, 7341659
2M3OVCOAm: Formation of 2-Methyl-3-Oxo-Valeryl Coa | 2 propanoyl-CoA <=> CoA + 2-Methyl-3-Oxo-Valeryl Coenzyme A | mitochondria | 2.3.1.9 | Acat1 [MGP_PahariEiJ_G0015086] | -
2M3OVACm: Formation of 2-Methyl-3-Oxo-Valerate | H2O + 2-Methyl-3-Oxo-Valeryl Coenzyme A => CoA + H+ + 2-Methyl-3-Oxo-Valerate | mitochondria | - | - | -
HMR_4105 | H+ + malonyl-CoA => acetyl-CoA + CO2 | cytosol | 4.1.1.9 | Mlycd [MGP_PahariEiJ_G0023214] | 101148, 10455107, 15003260, 4180063, 4731972, 5578610, 9869665
HMR_4106 | H+ + malonyl-CoA => acetyl-CoA + CO2 | mitochondria | 4.1.1.9 | Mlycd [MGP_PahariEiJ_G0023214] | 101148, 10455107, 15003260, 4180063, 4731972, 5578610, 9869665
HMR_4107 | H+ + malonyl-CoA => acetyl-CoA + CO2 | peroxisome | 4.1.1.9 | Mlycd [MGP_PahariEiJ_G0023214] | 101148, 10455107, 15003260, 4180063, 4731972, 5578610, 9869665
HMR_4459 | ATP + H+ + propanoate => PPi + propinol adenylate | cytosol | 6.2.1.1, 6.2.1.17 | Acss1 [MGP_PahariEiJ_G0025868] or Acss2 [MGP_PahariEiJ_G0025975] or Acss3 [MGP_PahariEiJ_G0031304] | 10843999, 1924964, 2009071, 2884217, 7341659
HMR_4464 | acetoacetate + H+ => acetone + CO2 | mitochondria | 4.1.1.4 | - | 4076528, 4624981, 963888
HMR_4741 | 3-hydroxypropionyl-CoA + H2O => CoA + H+ + hydracrylate | mitochondria | 3.1.2.4 | Hibch [MGP_PahariEiJ_G0027366] | 10989434, 8188708, 8824301
HMR_4497 | hydracrylate + NAD+ => 3-oxopropanoate + H+ + NADH | mitochondria | 1.1.1.59 | Dhcr24 [MGP_PahariEiJ_G0028567] | 13672942
HMR_4282 | 3-oxopropanoate + CoA + NAD+ => acetyl-CoA + CO2 + NADH | mitochondria | 1.2.1.18, 1.2.1.27 | Aldh6a1 [MGP_PahariEiJ_G0029703] | 10989432, 1527093, 2768248, 4285894
HMR_9803: 3-Oxopropionyl Coenzyme A:NAD+ Oxidoreductase | 2 H+ + malonyl-CoA + NADPH <=> H2O + NADP+ + 3-oxopropionyl-CoA | mitochondria | - | - | -
HMR_9804: HMR 9804 | 3-hydroxypropionyl-CoA + NADP+ <=> H+ + NADPH + 3-oxopropionyl-CoA | mitochondria | 1.1.1.- | MGP_PahariEiJ_G0012952 or Htatip2 [MGP_PahariEiJ_G0013014] or Hsd3b7 [MGP_PahariEiJ_G0013728] or Ctbp1 [MGP_PahariEiJ_G0016895] or Hsd17b11 [MGP_PahariEiJ_G0017250] or Hsd17b8 [MGP_PahariEiJ_G0020435] or Rdh13 [MGP_PahariEiJ_G0020980] or Cbr4 [MGP_PahariEiJ_G0021543] or LOC110315313 [MGP_PahariEiJ_G0021963] or LOC110315329 [MGP_PahariEiJ_G0021965] or Hsd11b2 [MGP_PahariEiJ_G0023084] or Wwox [MGP_PahariEiJ_G0023195] or Sdr42e1 [MGP_PahariEiJ_G0023209] or Rdh10 [MGP_PahariEiJ_G0023853] or Sdr16c5 [MGP_PahariEiJ_G0023908] or Bdh2 [MGP_PahariEiJ_G0027104] or LOC110319844 [MGP_PahariEiJ_G0027131] or Mdh1b [MGP_PahariEiJ_G0027441] or Rdh14 [MGP_PahariEiJ_G0029369] or Rdh12 [MGP_PahariEiJ_G0029646] or LOC110325860 [MGP_PahariEiJ_G0030307] or Sdr9c7 [MGP_PahariEiJ_G0031170] | -
3HPPD: 3-Hydroxypropionate Dehydrogenase | NAD+ + hydracrylate <=> H+ + NADH + 3-oxopropanoate | cytosol | 1.1.1.59 | - | 4507604
ACCOAL: Acetate Coenzyme A Ligase (ADP-Forming) | ATP + CoA + propanoate => ADP + Pi + propanoyl-CoA | cytosol | 6.2.1.13 | Acss2 [MGP_PahariEiJ_G0025975] | 10843999
MICITDr: 2-Methylisocitrate Dehydratase | H2O + (Z)-But-2-Ene-1,2,3-Tricarboxylate <=> (2S,3R)-3-Hydroxybutane-1,2,3-Tricarboxylate | cytosol | 4.2.1.99 | - | 7675781, 856801
2M3HVACc: Formation of 2-Methyl-3-Hydroxy-Valerate | H+ + NADH + 2-Methyl-3-Oxo-Valerate <=> NAD+ + 2-Methyl-3-Hydroxy-Valerate | cytosol | - | - | -